# Acinetobacter pittii Ap-W20

Carbohydrate-active enzymes of this genome, by CAZy family (locus or protein name [GenBank protein]).
Taxonomy ID: 48296
Lineage: cellular organisms; Bacteria; Pseudomonadati; Pseudomonadota; Gammaproteobacteria; Moraxellales; Moraxellaceae; Acinetobacter; Acinetobacter calcoaceticus/baumannii complex
Glycoside Hydrolases (GH) in 20 proteins; GlycosylTransferases (GT) in 24 proteins; Polysaccharide Lyases (PL) in 2 proteins; Carbohydrate Esterases (CE) in 5 proteins; Carbohydrate-Binding Modules (CBM) in 4 proteins

GH3 (1): C7A15_08165 [USQ60839.1]
GH19 (1): C7A15_19010 [USQ62778.1]
GH23 (4): C7A15_06620 [USQ60560.1]; C7A15_02950 [USQ59914.1]; C7A15_01030 [USQ59583.1]; C7A15_01050 [USQ62892.1]
GH23+CBM50+CBM50+CBM50+CBM50+CBM50+CBM50+CBM50+CBM50 (1): C7A15_11105 [USQ61351.1]
GH24 (1): C7A15_17280 [USQ62462.1]
GH25 (1): C7A15_06675 [USQ60570.1]
GH103 (2): C7A15_05615 [USQ62947.1]; C7A15_18775 (MltB) [USQ62735.1]
GH108 (4): C7A15_11960 [USQ61507.1]; C7A15_17705 [USQ62543.1]; C7A15_13535 [USQ61786.1]; C7A15_12340 [USQ61577.1]
GHnc (4): C7A15_20045 (fragment) [USQ63210.1]; C7A15_20740 [USQ63326.1]; C7A15_00570 (MltG) [USQ59504.1]; C7A15_18780 [USQ62736.1]
GT2 (9): C7A15_05950 [USQ60448.1]; C7A15_00355 [USQ59470.1]; C7A15_02515 [USQ59840.1]; C7A15_10510 (PgaC) [USQ61246.1]; C7A15_05945 [USQ60447.1]; C7A15_12465 [USQ61598.1]; C7A15_05895 [USQ60437.1]; C7A15_17995 (PgaC) [USQ62595.1]; C7A15_05930 [USQ60444.1]
GT4 (4): C7A15_08175 [USQ60841.1]; C7A15_07850 [USQ60781.1]; C7A15_02525 [USQ59842.1]; C7A15_09330 [USQ61035.1]
GT19 (1): C7A15_15045 [USQ63068.1]
GT20 (1): C7A15_09680 (fragment) [USQ63001.1]
GT28 (1): C7A15_04755 (MurG) [USQ60239.1]
GT30 (1): C7A15_04640 [USQ60216.1]
GT51 (3): C7A15_03845 [USQ62930.1]; C7A15_10765 (MtgA) [USQ61290.1]; C7A15_18600 (MrcB) [USQ62702.1]
GT119 (2): C7A15_18770 [USQ62734.1]; C7A15_06910 (FtsW) [USQ60615.1]
GT130 (1): C7A15_05940 [USQ60446.1]
GTnc (1): C7A15_05890 [USQ60436.1]
PL42 (2): C7A15_17620 [USQ62527.1]; C7A15_13610 [USQ61800.1]
CE4 (3): C7A15_21090 (PuuE) [USQ63401.1]; C7A15_20240 (PuuE) [USQ63240.1]; C7A15_04825 (PuuE) [USQ60251.1]
CE4+GH153 (1): C7A15_10505 (PgaB) [USQ61245.1]
CE11 (1): C7A15_04725 [USQ60233.1]
CBM50 (3): C7A15_00085 [USQ59418.1]; C7A15_09765 [USQ61112.1]; C7A15_06555 [USQ60552.1]